Phenazine biosynthesis - Streptomyces actuosus
KEGG pathway sact00405
Organism: Streptomyces actuosus (Prokaryotes > Bacteria > Actinomycetota > Streptomyces)
The steps and any description are KEGG's general ones. This genome's genes are matched to them by orthology.
Only part of this genome's gene assignments is listed here.
Class: Metabolism > Biosynthesis of other secondary metabolites

[Reactions]
* Chorismate => 2-Amino-2-deoxyisochorismate. 2-Amino-2-deoxyisochorismate + L-Glutamate <=> Chorismate + L-Glutamine (R08956, EC 2.6.1.86). Catalysed by 2-amino-4-deoxychorismate synthase: DMT42_10600.
* Chorismate => Anthranilate. Chorismate + L-Glutamine <=> Anthranilate + Pyruvate + L-Glutamate (R00986, EC 4.1.3.27). Catalysed by anthranilate synthase component I: DMT42_10205.
